Pathway: RNA polymerase - Hymenobacter tibetensis
KEGG pathway htb03020
Organism: Hymenobacter tibetensis (Prokaryotes > Bacteria > Bacteroidota > Hymenobacter)
Genes are placed on KEGG's reference pathway by orthology. The organism may not use every step.
Class: Genetic Information Processing > Transcription

## Genes
  rpoB (MTX78_19515): DNA-directed RNA polymerase subunit beta [K03043; EC 2.7.7.6]
  rpoC (MTX78_19510): DNA-directed RNA polymerase subunit beta' [K03046; EC 2.7.7.6]
  MTX78_19345: DNA-directed RNA polymerase subunit alpha [K03040; EC 2.7.7.6]
